Nutrient uptake > transition metal homeostasis > regulation > transcriptional regulator (FIT) of iron homeostasis
Spirodela polyrhiza, MapMan bin assignment (MapMan store resource 545)

Identifier: 25.4.2.5
Parent bin: Nutrient uptake > transition metal homeostasis > regulation

Genes assigned to this bin (2):
- spipo13g0027100
- spipo13g0027200
